Inositol phosphate metabolism in Paraburkholderia fungorum
Subsystem of Paraburkholderia_fungorum_MAG_04_testmultiplegenomes (TheMEMOLab/SalmonMicrobialGenomeAtlas_SMGA), a genome-scale metabolic model of Paraburkholderia fungorum. It holds 7 reactions and 6 genes.

1. 5-deoxy-glucuronate isomerase (EC 5.3.1.-) (5DGCLURI)
   5-Deoxy glucuronic acid <-> 2-deoxy-5-keto-D-gluconic acid  (cytosol)
   Genes: Paraburkholderia_fungorum_MAG_04__testmultiplegenomes.RAST.CDS.192

2. 2-Deoxy-5-Keto-D-gluconate kinase (D5KGK), EC 2.7.1.92
   ATP + 2-deoxy-5-keto-D-gluconic acid -> ADP + 6-phosphonato-5-dehydro-2-deoxy-D-gluconate(3-) + H+  (cytosol)
   Genes: Paraburkholderia_fungorum_MAG_04__testmultiplegenomes.RAST.CDS.189

3. Myo-Inositol 1-Phosphatase (MI1PP), EC 3.1.3.25
   H2O + 1D-myo-inositol 1-phosphate(2-) -> myo-inositol + phosphate  (cytosol)
   Genes: Paraburkholderia_fungorum_MAG_04__testmultiplegenomes.RAST.CDS.2008

4. inositol 2 dehydrogenase (INS2D), EC 1.1.1.18
   myo-inositol + NAD+ -> 2-Inosose + H+ + NADH  (cytosol)
   Genes: (Paraburkholderia_fungorum_MAG_04__testmultiplegenomes.RAST.CDS.181 or Paraburkholderia_fungorum_MAG_04__testmultiplegenomes.RAST.CDS.182) or (Paraburkholderia_fungorum_MAG_04__testmultiplegenomes.RAST.CDS.181 or Paraburkholderia_fungorum_MAG_04__testmultiplegenomes.RAST.CDS.182)

5. 2-Inosose dehydratase (2INSD), EC 4.2.1.44
   2-Inosose -> D-2,3-Diketo 4-deoxy-epi-inositol + H2O  (cytosol)
   Genes: Paraburkholderia_fungorum_MAG_04__testmultiplegenomes.RAST.CDS.191

6. Myo-Inositol 3-Phosphatase (MI3PP), EC 3.1.3.25
   H2O + 1D-myo-inositol 3-phosphate(2-) -> myo-inositol + phosphate  (cytosol)
   Genes: Paraburkholderia_fungorum_MAG_04__testmultiplegenomes.RAST.CDS.2008

7. Myo-Inositol 4-Phosphatase (MI4PP), EC 3.1.3.25
   H2O + 1D-myo-inositol 4-phosphate(2-) -> myo-inositol + phosphate  (cytosol)
   Genes: Paraburkholderia_fungorum_MAG_04__testmultiplegenomes.RAST.CDS.2008